Protoheme biosynthesis in Kocuria subflava

Class: Porphyrin-containing compound metabolism. Proteins placed by automatic annotation (unreviewed entries).

Member: coproporphyrinogen III oxidase (coproporphyrin-forming) (EC 1.3.3.15). Genes: hemG (GTW58_04520, A0A846U6F6)
  coproporphyrinogen III + 3 O2 = coproporphyrin III + 3 H2O2 [RHEA:43436]
Member: coproporphyrin ferrochelatase (EC 4.99.1.9). Genes: cpfC (GTW58_04510, A0A846TTY3)
  Fe-coproporphyrin III + 2 H(+) = coproporphyrin III + Fe(2+) [RHEA:49572]
